# Glycosphingolipid biosynthesis - lacto and neolacto series - Drosophila navojoa
KEGG pathway dnv00601
Organism: Drosophila navojoa (Eukaryotes > Animals > Insects > Diptera)
The steps and any description are KEGG's general ones. This genome's genes are matched to them by orthology.
Class: Metabolism > Glycan biosynthesis and metabolism

[Reactions]
  Paragloboside => IV4Gala-nLc4-Cer. UDP-D-galactose + Paragloboside <=> UDP + IV4Gala-nLc4-Cer (R11375, EC 2.4.1.228). Catalysed by lactosylceramide 4-alpha-galactosyltransferase: 115563959, alpha4GT1 (115563365).
